Pathway: Carbon fixation pathways in prokaryotes - Gimesia benthica
KEGG pathway gim00720
Organism: Gimesia benthica (Prokaryotes > Bacteria > Planctomycetota > Gimesia)
Genes are placed on KEGG's reference pathway by orthology. The organism may not use every step.
Class: Metabolism > Energy metabolism

[Phosphate acetyltransferase-acetate kinase pathway, acetyl-CoA => acetate (module M00579, complete in this genome)]
1. Acetyl-CoA <=> Acetyl phosphate. Acetyl-CoA + Orthophosphate <=> CoA + Acetyl phosphate (R00230, EC 2.3.1.8). Catalysed by putative phosphotransacetylase: F1728_18190.
2. Acetyl phosphate <=> Acetate. ATP + Acetate <=> ADP + Acetyl phosphate (R00315, EC 2.7.2.1). Catalysed by acetate kinase: F1728_27605, F1728_18205, F1728_04630.

[Reductive citrate cycle (Arnon-Buchanan cycle) (module M00173, partly present)]
1. Acetyl-CoA => Pyruvate. 2 Reduced ferredoxin + Acetyl-CoA + CO2 + 2 H+ <=> 2 Oxidized ferredoxin + Pyruvate + CoA (R01196, EC 1.2.7.11). Catalysed by 2-oxoglutarate/2-oxoacid ferredoxin oxidoreductase subunit alpha: F1728_17620; 2-oxoglutarate/2-oxoacid ferredoxin oxidoreductase subunit beta: F1728_17625.
2. Pyruvate => Phosphoenolpyruvate. ATP + Pyruvate + H2O <=> AMP + Phosphoenolpyruvate + Orthophosphate (R00199, EC 2.7.9.2). Catalysed by pyruvate, water dikinase: ppsA (F1728_26665), F1728_02530. Alternatively: ATP + Pyruvate + Orthophosphate <=> AMP + Phosphoenolpyruvate + Diphosphate (R00206, EC 2.7.9.1). Catalysed by pyruvate, orthophosphate dikinase: F1728_08975.
3. Phosphoenolpyruvate => Oxaloacetate. Orthophosphate + Oxaloacetate <=> H2O + Phosphoenolpyruvate + CO2 (R00345, EC 4.1.1.31). Catalysed by phosphoenolpyruvate carboxylase: F1728_04970.
  Alternative to steps 2-3: Pyruvate => Oxaloacetate. ATP + Pyruvate + HCO3- <=> ADP + Orthophosphate + Oxaloacetate (R00344, EC 6.4.1.1). Catalysed by pyruvate carboxylase: F1728_21610.
4. Oxaloacetate => (S)-Malate. (S)-Malate + NAD+ <=> Oxaloacetate + NADH + H+ (R00342, EC 1.1.1.37). Catalysed by malate dehydrogenase: F1728_28295.
5. (S)-Malate <=> Fumarate. (S)-Malate <=> Fumarate + H2O (R01082, EC 4.2.1.2). Catalysed by fumarate hydratase, class II: F1728_12925.
6. Fumarate <=> Succinate. Quinone + Succinate <=> Hydroquinone + Fumarate (R02164, EC 1.3.5.1). Catalysed by succinate dehydrogenase flavoprotein subunit: F1728_08395; succinate dehydrogenase iron-sulfur subunit: F1728_08390; succinate dehydrogenase cytochrome b subunit: F1728_08400.
7. Succinate => Succinyl-CoA. ATP + Succinate + CoA <=> ADP + Orthophosphate + Succinyl-CoA (R00405, EC 6.2.1.5). Catalysed by succinyl-CoA synthetase alpha subunit: sucD (F1728_08080); succinyl-CoA synthetase beta subunit: sucC (F1728_08085).
8. Succinyl-CoA => 2-Oxoglutarate. 2 Reduced ferredoxin + Succinyl-CoA + CO2 + 2 H+ <=> 2 Oxidized ferredoxin + 2-Oxoglutarate + CoA (R01197, EC 1.2.7.11, 1.2.7.3). Catalysed by 2-oxoglutarate/2-oxoacid ferredoxin oxidoreductase subunit alpha: F1728_17620; 2-oxoglutarate/2-oxoacid ferredoxin oxidoreductase subunit beta: F1728_17625.
9. 2-Oxoglutarate => Isocitrate. Reaction R00267. No gene is listed for this step.
10. Isocitrate => cis-Aconitate. Isocitrate <=> cis-Aconitate + H2O (R01900, EC 4.2.1.3). Catalysed by aconitate hydratase: acnA (F1728_08670), F1728_23930.
11. cis-Aconitate => Citrate. Citrate <=> cis-Aconitate + H2O (R01325, EC 4.2.1.3). Catalysed by aconitate hydratase: acnA, F1728_23930.
12. Citrate => (3S)-Citryl-CoA. Reaction R01322. No gene is listed for this step.
13. (3S)-Citryl-CoA => Oxaloacetate + Acetyl-CoA. Reaction R00354. No gene is listed for this step.

[Further reactions]
  Acetyl-CoA => Malonyl-CoA. ATP + Acetyl-CoA + HCO3- <=> ADP + Orthophosphate + Malonyl-CoA (R00742, EC 6.4.1.2). Catalysed by acetyl-CoA carboxylase, biotin carboxylase subunit: accC (F1728_12385); acetyl-CoA carboxylase carboxyl transferase subunit alpha: F1728_03530; acetyl-CoA carboxylase biotin carboxyl carrier protein: accB (F1728_12390).
  Acetoacetyl-CoA => Acetyl-CoA. 2 Acetyl-CoA <=> CoA + Acetoacetyl-CoA (R00238, EC 2.3.1.9). Catalysed by acetyl-CoA C-acetyltransferase: F1728_28130.
  Formate + Tetrahydrofolate => 10-Formyltetrahydrofolate. Tetrahydrofolate + Formate + ATP <=> ADP + Orthophosphate + 10-Formyltetrahydrofolate (R00943, EC 6.3.4.3). Catalysed by formate--tetrahydrofolate ligase: F1728_20740.
  10-Formyltetrahydrofolate => 5,10-Methenyltetrahydrofolate. 5,10-Methenyltetrahydrofolate + H2O <=> 10-Formyltetrahydrofolate + H+ (R01655, EC 3.5.4.9). Catalysed by methylenetetrahydrofolate dehydrogenase (NADP+) / methenyltetrahydrofolate cyclohydrolase: folD (F1728_26090).
  5,10-Methenyltetrahydrofolate => 5,10-Methylenetetrahydrofolate. 5,10-Methylenetetrahydrofolate + NADP+ <=> 5,10-Methenyltetrahydrofolate + NADPH (R01220, EC 1.5.1.5). Catalysed by methylenetetrahydrofolate dehydrogenase (NADP+) / methenyltetrahydrofolate cyclohydrolase: folD.
  5,10-Methylenetetrahydrofolate => 5-Methyltetrahydrofolate. 5-Methyltetrahydrofolate + NAD+ <=> 5,10-Methylenetetrahydrofolate + NADH + H+ (R07168, EC 1.5.1.54). Catalysed by methylenetetrahydrofolate reductase (NADH): metF (F1728_14120).
  Acetate => Acetyl-CoA. ATP + Acetate + CoA <=> AMP + Diphosphate + Acetyl-CoA (R00235, EC 6.2.1.1). Catalysed by acetyl-CoA synthetase: F1728_28125, acs (F1728_13310).

[Modules complete in this genome]
  Phosphate acetyltransferase-acetate kinase pathway, acetyl-CoA => acetate (M00579)
